A KEGG organism pathway
Organism: Parabacteroides faecis (Prokaryotes > Bacteria > Bacteroidota > Parabacteroides)
Genes are placed on KEGG's reference pathway by orthology. The organism may not use every step.

## Reaction sequence 1
(1) D-Mannose => D-Mannose 6-phosphate. ATP + D-Mannose <=> ADP + D-Mannose 6-phosphate (R01326, EC 2.7.1.1). Catalysed by hexokinase: NXY11_23470.
(2) D-Mannose 6-phosphate <=> D-Mannose 1-phosphate (R01818, EC 5.4.2.8). Catalysed by phosphomannomutase: glmM (NXY11_03140).
(3) D-Mannose 1-phosphate <=> GDP-mannose. GTP + D-Mannose 1-phosphate <=> Diphosphate + GDP-mannose (R00885, EC 2.7.7.13). Catalysed by mannose-1-phosphate guanylyltransferase: NXY11_23360.

## Reaction sequence 2
(1) UDP-glucose <=> UDP-alpha-D-galactose (R00291, EC 5.1.3.2). Catalysed by UDP-glucose 4-epimerase: galE (NXY11_02070).
(2) UDP-alpha-D-galactose <=> UDP-alpha-D-galactofuranose (R00505, EC 5.4.99.9). Catalysed by UDP-galactopyranose mutase: glf (NXY11_10585), glf (NXY11_13255).

## Reaction sequence 3 (genes listed for only part of it)
(1) alpha-D-Glucose => alpha-D-Glucose 6-phosphate. ATP + alpha-D-Glucose <=> ADP + alpha-D-Glucose 6-phosphate (R01786, EC 2.7.1.1, 2.7.1.2). Catalysed by hexokinase: NXY11_23470; glucokinase: NXY11_16385, NXY11_02425.
(2) alpha-D-Glucose 6-phosphate <=> D-Glucose 1-phosphate. D-Glucose 1-phosphate <=> alpha-D-Glucose 6-phosphate (R00959, EC 5.4.2.2). Catalysed by phosphoglucomutase: NXY11_00700.
(3) D-Glucose 1-phosphate <=> UDP-glucose. Reaction R00289. No gene is listed for this step.

## Reaction sequence 4 (genes listed for only part of it)
(1) UDP-glucose => UDP-glucuronate. UDP-glucose + H2O + 2 NAD+ <=> UDP-glucuronate + 2 NADH + 2 H+ (R00286, EC 1.1.1.22). Catalysed by UDPglucose 6-dehydrogenase: NXY11_10620, NXY11_13205, NXY11_20075, NXY11_06765.
(2) UDP-glucuronate => UDP-D-xylose. UDP-glucuronate <=> UDP-D-xylose + CO2 (R01384, EC 4.1.1.35). Catalysed by UDP-glucuronate decarboxylase: NXY11_10615, NXY11_20080.
(3) UDP-D-xylose <=> UDP-L-arabinose. Reaction R01473. No gene is listed for this step.

## Further reactions
* UDP-N-acetyl-alpha-D-glucosamine => UDP-N-acetyl-3-(1-carboxyvinyl)-D-glucosamine. Phosphoenolpyruvate + UDP-N-acetyl-alpha-D-glucosamine <=> UDP-N-acetyl-3-(1-carboxyvinyl)-D-glucosamine + Orthophosphate (R00660, EC 2.5.1.7). Catalysed by UDP-N-acetylglucosamine 1-carboxyvinyltransferase: murA (NXY11_13855).
* UDP-N-acetyl-3-(1-carboxyvinyl)-D-glucosamine => UDP-N-acetylmuramate. UDP-N-acetylmuramate + NAD+ <=> UDP-N-acetyl-3-(1-carboxyvinyl)-D-glucosamine + NADH + H+ (R03191, EC 1.3.1.98). Catalysed by UDP-N-acetylmuramate dehydrogenase: murB (NXY11_04015).
* UDP-N-acetyl-3-(1-carboxyvinyl)-D-glucosamine => UDP-N-acetylmuramate. UDP-N-acetylmuramate + NADP+ <=> UDP-N-acetyl-3-(1-carboxyvinyl)-D-glucosamine + NADPH + H+ (R03192, EC 1.3.1.98). Catalysed by UDP-N-acetylmuramate dehydrogenase: murB.
* D-Fructose 6-phosphate <=> D-Mannose 6-phosphate. D-Mannose 6-phosphate <=> D-Fructose 6-phosphate (R00772, EC 5.3.1.8). Catalysed by mannose-6-phosphate isomerase: NXY11_04105.
* alpha-D-Galactose => alpha-D-Galactose 1-phosphate. ATP + alpha-D-Galactose <=> ADP + alpha-D-Galactose 1-phosphate (R01092, EC 2.7.1.6). Catalysed by galactokinase: galK (NXY11_11420).
* D-Glucosamine 6-phosphate => D-Fructose 6-phosphate. D-Glucosamine 6-phosphate + H2O <=> D-Fructose 6-phosphate + Ammonia (R00765, EC 3.5.99.6). Catalysed by glucosamine-6-phosphate deaminase: NXY11_13600, nagB (NXY11_17370).
* UDP-N-acetyl-alpha-D-glucosamine <=> UDP-N-acetyl-D-galactosamine (R00418, EC 5.1.3.7). Catalysed by UDP-N-acetylglucosamine/UDP-N-acetyl-alpha-D-glucosaminouronate 4-epimerase: NXY11_20200.
* UDP-N-acetyl-alpha-D-glucosamine <=> UDP-N-acetyl-D-mannosamine (R00420, EC 5.1.3.14). Catalysed by UDP-N-acetylglucosamine 2-epimerase (non-hydrolysing): wecB (NXY11_11875), wecB (NXY11_13230), wecB (NXY11_13295), wecB (NXY11_03300).
* N-Acetyl-D-glucosamine <=> N-Acetyl-D-mannosamine (R01207, EC 5.1.3.8). Catalysed by N-acylglucosamine 2-epimerase: NXY11_20995.
* N-Acetyl-D-glucosamine 6-phosphate => D-Glucosamine 6-phosphate. N-Acetyl-D-glucosamine 6-phosphate + H2O <=> D-Glucosamine 6-phosphate + Acetate (R02059, EC 3.5.1.25). Catalysed by N-acetylglucosamine-6-phosphate deacetylase: nagA (NXY11_13605), nagA (NXY11_13610).
* D-Glucosamine => D-Glucosamine 6-phosphate. ATP + D-Glucosamine <=> ADP + D-Glucosamine 6-phosphate (R01961, EC 2.7.1.1). Catalysed by hexokinase: NXY11_23470.
* Chitobiose => N-Acetyl-D-glucosamine. Chitobiose + H2O <=> 2 N-Acetyl-D-glucosamine (R00022, EC 3.2.1.52). Catalysed by hexosaminidase: NXY11_10905, NXY11_19395, NXY11_20575, NXY11_20675, NXY11_25035, NXY11_06750, NXY11_07925, NXY11_08690, NXY11_09215, NXY11_17575, NXY11_24895, NXY11_25420.
* alpha-D-Glucose 6-phosphate <=> beta-D-Fructose 6-phosphate (R02740, EC 5.3.1.9). Catalysed by glucose-6-phosphate isomerase: NXY11_02520; glucose-6-phosphate isomerase, archaeal: NXY11_02430, NXY11_02420.
* alpha-D-Glucose 6-phosphate <=> D-Fructose 6-phosphate (R13199, EC 5.3.1.9). Catalysed by glucose-6-phosphate isomerase: NXY11_02520; glucose-6-phosphate isomerase, archaeal: NXY11_02430, NXY11_02420.
* D-Glucose 1-phosphate <=> CDP-glucose. CTP + D-Glucose 1-phosphate <=> Diphosphate + CDP-glucose (R00956, EC 2.7.7.33). Catalysed by glucose-1-phosphate cytidylyltransferase: rfbF (NXY11_13155).
* UDP-L-arabinose <=> UDP-L-arabinofuranose (R09009, EC 5.4.99.9). Catalysed by UDP-galactopyranose mutase: glf.
* Arabinan => L-Arabinose. Arabinan + H2O <=> Arabinan + L-Arabinose (R01762, EC 3.2.1.55). Catalysed by alpha-L-arabinofuranosidase: NXY11_12485.
* GDP-L-fucose <=> GDP-4-dehydro-6-deoxy-D-mannose. GDP-L-fucose + NADP+ <=> GDP-4-dehydro-6-deoxy-D-mannose + NADPH + H+ (R05692, EC 1.1.1.271). Catalysed by GDP-L-fucose synthase: NXY11_06685.
* D-Fructose => D-Fructose 6-phosphate. ATP + D-Fructose <=> ADP + D-Fructose 6-phosphate (R00760, EC 2.7.1.1, 2.7.1.4). Catalysed by hexokinase: NXY11_23470; fructokinase: NXY11_12620, NXY11_20660, NXY11_23845.

## Other genes on the map
* NXY11_20990: dihydrodipicolinate synthase family protein [K01639; EC 4.1.3.3]
* NXY11_08195: dihydrodipicolinate synthase family protein [K01639; EC 4.1.3.3]
* wecC (NXY11_11800): UDP-N-acetyl-D-mannosamine dehydrogenase [K02472; EC 1.1.1.336]
* wecC (NXY11_13245): UDP-N-acetyl-D-mannosamine dehydrogenase [K02472; EC 1.1.1.336]
* wecC (NXY11_03265): UDP-N-acetyl-D-mannosamine dehydrogenase [K02472; EC 1.1.1.336]
* NXY11_20085: Gfo/Idh/MocA family oxidoreductase [K13020; EC 1.1.1.335]
* NXY11_20090: DegT/DnrJ/EryC1/StrS family aminotransferase [K13017; EC 2.6.1.98]
* NXY11_15690: N-acetyltransferase [K13018; EC 2.3.1.201]
* NXY11_13215: N-acetyltransferase [K13018; EC 2.3.1.201]
* wecB (NXY11_03060): UDP-N-acetylglucosamine 2-epimerase (non-hydrolyzing) [K13019; EC 5.1.3.23]
* NXY11_20195: nucleotide sugar dehydrogenase [K02474; EC 1.1.1.136, 1.1.1.-]
* NXY11_06850: polysaccharide biosynthesis protein [K15894; EC 4.2.1.115]
* gmd (NXY11_06690): GDP-mannose 4,6-dehydratase [K01711; EC 4.2.1.47]
* rfbG (NXY11_13150): CDP-glucose 4,6-dehydratase [K01709; EC 4.2.1.45]

Name of this pathway: Amino sugar and nucleotide sugar metabolism - Parabacteroides faecis
KEGG pathway pfai00520
Class: Metabolism > Glycan biosynthesis and metabolism

## Modules complete in this genome
* UDP-GlcA/GalA biosynthesis, UDP-Glc => UDP-GlcA => UDP-GalA (M00999)
* UDP-Galf biosynthesis, UDP-Glc => UDP-Galf (M01004)
* GDP-Man biosynthesis, Man => GDP-Man (M01015)
* GDP-Man biosynthesis, Fru-6P => GDP-Man (M01000)
